AGORA2 Gemmiger formicilis ATCC 27749: Galactose metabolism
Organism: Gemmiger formicilis ATCC 27749
4 reactions and 16 genes.
Reactions are grouped by the subsystem they have in other AGORA2 strains.

1. b-galactosidase, EC 3.2.1.23
   Water + Lactose → D-Galactose + D-glucose  (cytoplasm)
   Genes: B5D32_RS13705 or B5D32_RS13535 or B5D32_RS04835 or B5D32_RS13900 or B5D32_RS08770 or B5D32_RS04905 or B5D32_RS11965 or B5D32_RS04915 or B5D32_RS09305
   MetaNetX MNXR93705

2. Galactokinase, EC 2.7.1.6
   ATP + D-Galactose → ADP + D-galactopyranose 1-phosphate + proton  (cytoplasm)
   Genes: B5D32_RS10395
   MetaNetX MNXR32659

3. Galactose-1-Phosphate Uridylyltransferase, EC 2.7.7.10, 2.7.7.64
   D-galactopyranose 1-phosphate + proton + UTP ⇌ Diphosphate + UDP-D-galactose(2-)  (cytoplasm)
   Genes: B5D32_RS10555
   Rhea 14212; KEGG R00502; MetaNetX MNXR100014

4. UDPglucose 4-Epimerase, EC 5.1.3.2
   UDPglucose ⇌ UDP-D-galactose(2-)  (cytoplasm)
   Genes: B5D32_RS04330 or B5D32_RS00985 or B5D32_RS07630 or B5D32_RS09400 or B5D32_RS07255
   KEGG R00291; MetaNetX MNXR105057